Porphyrin metabolism - Algicella marina
KEGG pathway amaq00860
Organism: Algicella marina (Prokaryotes > Bacteria > Alphaproteobacteria > Algicella)
Projected from a reference pathway through KEGG orthologs, so not all of it need apply to this organism.
Class: Metabolism > Metabolism of cofactors and vitamins

## Cobalamin biosynthesis, cobyrinate a,c-diamide => cobalamin (module M00122, complete in this genome)
(1) Cob(II)yrinate a,c diamide => Adenosyl cobyrinate a,c diamide. 2 ATP + 2 Cob(II)yrinate a,c diamide + [Reduced NADPH---hemoprotein reductase] <=> 2 Triphosphate + 2 Adenosyl cobyrinate a,c diamide + [Oxidized NADPH---hemoprotein reductase] (R12184, EC 2.5.1.17). Catalysed by cob(I)alamin adenosyltransferase: GO499_18970; cob(I)alamin adenosyltransferase: cobO (GO499_11290).
(2) Adenosyl cobyrinate a,c diamide => Adenosyl cobyrinate hexaamide. Adenosyl cobyrinate a,c diamide + 4 L-Glutamine + 4 ATP + 4 H2O <=> Adenosyl cobyrinate hexaamide + 4 L-Glutamate + 4 Orthophosphate + 4 ADP (R05225, EC 6.3.5.10). Catalysed by adenosylcobyric acid synthase: GO499_11270.
(3) Adenosyl cobyrinate hexaamide => Adenosyl cobinamide. ATP + Adenosyl cobyrinate hexaamide + (R)-1-Aminopropan-2-ol <=> ADP + Orthophosphate + Adenosyl cobinamide (R07302, EC 6.3.1.10). Catalysed by cobalamin biosynthesis protein CobC: GO499_01595; adenosylcobinamide-phosphate synthase: cobD (GO499_01600).
(4) Adenosyl cobinamide => Adenosyl cobinamide phosphate. Adenosyl cobinamide + ATP <=> Adenosyl cobinamide phosphate + ADP (R05221, EC 2.7.1.156). Catalysed by adenosylcobinamide kinase / adenosylcobinamide-phosphate guanylyltransferase: cobU (GO499_01625). Alternatively: Adenosyl cobinamide + GTP <=> Adenosyl cobinamide phosphate + GDP (R06558, EC 2.7.1.156). Catalysed by adenosylcobinamide kinase / adenosylcobinamide-phosphate guanylyltransferase: cobU.
Alternative to steps 3-4: Adenosyl cobyrinate hexaamide => Adenosyl cobinamide phosphate. Adenosyl cobyrinate hexaamide + D-1-Aminopropan-2-ol O-phosphate + ATP <=> Adenosyl cobinamide phosphate + ADP + Orthophosphate (R06529, EC 6.3.1.10). Catalysed by cobalamin biosynthesis protein CobC: GO499_01595; adenosylcobinamide-phosphate synthase: cobD.
(5) Adenosyl cobinamide phosphate => Adenosine-GDP-cobinamide. Adenosyl cobinamide phosphate + GTP <=> Adenosine-GDP-cobinamide + Diphosphate (R05222, EC 2.7.7.62). Catalysed by adenosylcobinamide kinase / adenosylcobinamide-phosphate guanylyltransferase: cobU.
(6) New starting compound: Dimethylbenzimidazole => N1-(5-Phospho-alpha-D-ribosyl)-5,6-dimethylbenzimidazole. Nicotinate D-ribonucleotide + Dimethylbenzimidazole <=> Nicotinate + N1-(5-Phospho-alpha-D-ribosyl)-5,6-dimethylbenzimidazole + H+ (R04148, EC 2.4.2.21). Catalysed by nicotinate-nucleotide--dimethylbenzimidazole phosphoribosyltransferase: cobT (GO499_01620).
(7) N1-(5-Phospho-alpha-D-ribosyl)-5,6-dimethylbenzimidazole => alpha-Ribazole. N1-(5-Phospho-alpha-D-ribosyl)-5,6-dimethylbenzimidazole + H2O <=> alpha-Ribazole + Orthophosphate (R04594, EC 3.1.3.73). Catalysed by alpha-ribazole phosphatase: GO499_01610.
(8) Adenosine-GDP-cobinamide + alpha-Ribazole => Cobamide coenzyme. Cobamide coenzyme + GMP <=> Adenosine-GDP-cobinamide + alpha-Ribazole (R05223, EC 2.7.8.26). Catalysed by adenosylcobinamide-GDP ribazoletransferase: cobS (GO499_01615).

## Cobalamin biosynthesis, anaerobic, uroporphyrinogen III => sirohydrochlorin => cobyrinate a,c-diamide (module M00924, partly present)
(1) Uroporphyrinogen III => Precorrin 2. 2 S-Adenosyl-L-methionine + Uroporphyrinogen III <=> 2 S-Adenosyl-L-homocysteine + Precorrin 2 (R03194, EC 2.1.1.107). Catalysed by uroporphyrin-III C-methyltransferase / precorrin-2 dehydrogenase / sirohydrochlorin ferrochelatase: cobA (GO499_15040), cobA (GO499_17580); uroporphyrin-III C-methyltransferase: cobA (GO499_11335).
(2) Precorrin 2 => Sirohydrochlorin. Precorrin 2 + NAD+ <=> Sirohydrochlorin + NADH + H+ (R03947, EC 1.3.1.76). Catalysed by uroporphyrin-III C-methyltransferase / precorrin-2 dehydrogenase / sirohydrochlorin ferrochelatase: cobA.
(3) Sirohydrochlorin => Cobalt-sirohydrochlorin. Sirohydrochlorin + Cobalt ion <=> Cobalt-sirohydrochlorin + 2 H+ (R05807, EC 4.99.1.3). Catalysed by sirohydrochlorin cobaltochelatase: GO499_11390.
(4) Cobalt-sirohydrochlorin => Cobalt-factor III. Cobalt-sirohydrochlorin + S-Adenosyl-L-methionine <=> Cobalt-factor III + S-Adenosyl-L-homocysteine (R05808, EC 2.1.1.151). Catalysed by precorrin-2/cobalt-factor-2 C20-methyltransferase: cobI (GO499_11375).
(5) Cobalt-factor III => Cobalt-precorrin 4. Reaction R11580. No gene is listed for this step.
(6) Cobalt-precorrin 4 => Cobalt-precorrin 5A. Cobalt-precorrin 4 + S-Adenosyl-L-methionine <=> Cobalt-precorrin 5A + S-Adenosyl-L-homocysteine (R05810, EC 2.1.1.271). Catalysed by precorrin-4/cobalt-precorrin-4 C11-methyltransferase: cobM (GO499_11355).
(7) Cobalt-precorrin 5A => Cobalt-precorrin 5B. Reaction R07772. No gene is listed for this step.
(8) Cobalt-precorrin 5B => Cobalt-precorrin 6. Cobalt-precorrin 5B + S-Adenosyl-L-methionine <=> Cobalt-precorrin 6 + S-Adenosyl-L-homocysteine (R07773, EC 2.1.1.195). Catalysed by cobalt-precorrin-5B (C1)-methyltransferase: GO499_11330.
(9) Cobalt-precorrin 6 => Cobalt-dihydro-precorrin 6. Cobalt-precorrin 6 + NADH + H+ <=> Cobalt-dihydro-precorrin 6 + NAD+ (R05812, EC 1.3.1.106). Catalysed by precorrin-6A/cobalt-precorrin-6A reductase: GO499_11325.
(10) Cobalt-dihydro-precorrin 6 => Cobalt-precorrin 7. Cobalt-dihydro-precorrin 6 + S-Adenosyl-L-methionine <=> Cobalt-precorrin 7 + S-Adenosyl-L-homocysteine + CO2 (R07774, EC 2.1.1.196). Catalysed by precorrin-6B C5,15-methyltransferase / cobalt-precorrin-6B C5,C15-methyltransferase: cbiE (GO499_11380).
(11) Cobalt-precorrin 7 => Cobalt-precorrin 8. Cobalt-precorrin 7 + S-Adenosyl-L-methionine <=> Cobalt-precorrin 8 + S-Adenosyl-L-homocysteine (R07775, EC 2.1.1.289). Catalysed by precorrin-6B C5,15-methyltransferase / cobalt-precorrin-6B C5,C15-methyltransferase: cbiE.
(12) Cobalt-precorrin 8 <=> Cobyrinate (R05814, EC 5.4.99.60). Catalysed by precorrin-8X/cobalt-precorrin-8 methylmutase: GO499_11385.
(13) Cobyrinate => Cob(II)yrinate a,c diamide. Cobyrinate + 2 L-Glutamine + 2 ATP + 2 H2O <=> Cob(II)yrinate a,c diamide + 2 L-Glutamate + 2 ADP + 2 Orthophosphate (R05815, EC 6.3.5.11). Catalysed by cobyrinic acid a,c-diamide synthase: GO499_11340.

## Cobalamin biosynthesis, aerobic, uroporphyrinogen III => precorrin 2 => cobyrinate a,c-diamide (module M00925, partly present)
(1) Uroporphyrinogen III => Precorrin 2. Reaction R03194 (cobA), as in step 1 of module M00924.
(2) Precorrin 2 => Precorrin 3A. S-Adenosyl-L-methionine + Precorrin 2 <=> S-Adenosyl-L-homocysteine + Precorrin 3A + H+ (R03948, EC 2.1.1.130). Catalysed by precorrin-2/cobalt-factor-2 C20-methyltransferase: cobI.
(3) Precorrin 3A => Precorrin 3B. Reaction R05217. No gene is listed for this step.
(4) Precorrin 3B => Precorrin 4. Reaction R05180. No gene is listed for this step.
(5) Precorrin 4 => Precorrin 5. S-Adenosyl-L-methionine + Precorrin 4 <=> S-Adenosyl-L-homocysteine + Precorrin 5 (R05181, EC 2.1.1.133). Catalysed by precorrin-4/cobalt-precorrin-4 C11-methyltransferase: cobM.
(6) Precorrin 5 => Precorrin 6X. Reaction R05219. No gene is listed for this step.
(7) Precorrin 6X => Precorrin 6Y. Precorrin 6Y + NADP+ <=> Precorrin 6X + NADPH + H+ (R05150, EC 1.3.1.54). Catalysed by precorrin-6A/cobalt-precorrin-6A reductase: GO499_11325.
(8) Precorrin 6Y => Precorrin 8X. 2 S-Adenosyl-L-methionine + Precorrin 6Y <=> 2 S-Adenosyl-L-homocysteine + Precorrin 8X + CO2 (R05149, EC 2.1.1.132). Catalysed by precorrin-6B C5,15-methyltransferase / cobalt-precorrin-6B C5,C15-methyltransferase: cbiE.
(9) Precorrin 8X <=> Hydrogenobyrinate (R05177, EC 5.4.99.61). Catalysed by precorrin-8X/cobalt-precorrin-8 methylmutase: GO499_11385.
(10) Hydrogenobyrinate => Hydrogenobyrinate a,c diamide. Hydrogenobyrinate + 2 L-Glutamine + 2 ATP + 2 H2O <=> Hydrogenobyrinate a,c diamide + 2 Orthophosphate + 2 L-Glutamate + 2 ADP (R05224, EC 6.3.5.9). Catalysed by cobyrinic acid a,c-diamide synthase: GO499_11340.
(11) Hydrogenobyrinate a,c diamide => Cob(II)yrinate a,c diamide. Hydrogenobyrinate a,c diamide + Cobalt ion + ATP + H2O <=> Cob(II)yrinate a,c diamide + Orthophosphate + ADP + H+ (R05227, EC 6.6.1.2). Catalysed by cobaltochelatase CobN: cobN (GO499_11305); cobaltochelatase CobS: cobS (GO499_02320); cobaltochelatase CobT: cobT (GO499_02150).

## Heme biosynthesis, plants and bacteria, glutamate => heme (module M00121, partly present)
(1) L-Glutamate => L-Glutamyl-tRNA(Glu). tRNA(Glu) + L-Glutamate + ATP <=> L-Glutamyl-tRNA(Glu) + Diphosphate + AMP (R05578, EC 6.1.1.17). Catalysed by glutamyl-tRNA synthetase: GO499_05715, GO499_09930.
(2) L-Glutamyl-tRNA(Glu) => (S)-4-Amino-5-oxopentanoate. Reaction R04109. No gene is listed for this step.
(3) (S)-4-Amino-5-oxopentanoate => 5-Aminolevulinate. Reaction R02272. No gene is listed for this step.
(4) 5-Aminolevulinate => Porphobilinogen. 2 5-Aminolevulinate <=> Porphobilinogen + 2 H2O (R00036, EC 4.2.1.24). Catalysed by porphobilinogen synthase: hemB (GO499_05445).
(5) Porphobilinogen => Hydroxymethylbilane. 4 Porphobilinogen + H2O <=> Hydroxymethylbilane + 4 Ammonia (R00084, EC 2.5.1.61). Catalysed by hydroxymethylbilane synthase: hemC (GO499_15405).
(6) Hydroxymethylbilane => Uroporphyrinogen III. Reaction R03165. No gene is listed for this step.
(7) Uroporphyrinogen III => Coproporphyrinogen III. Uroporphyrinogen III <=> Coproporphyrinogen III + 4 CO2 (R03197, EC 4.1.1.37). Catalysed by uroporphyrinogen decarboxylase: GO499_15400.
(8) Coproporphyrinogen III => Protoporphyrinogen IX. Coproporphyrinogen III + Oxygen <=> Protoporphyrinogen IX + 2 CO2 + 2 H2O (R03220, EC 1.3.3.3). Catalysed by coproporphyrinogen III oxidase: hemF (GO499_18180).
(9) Protoporphyrinogen IX => Protoporphyrin. Protoporphyrinogen IX + 3 Acceptor <=> Protoporphyrin + 3 Reduced acceptor (R12605, EC 1.3.99.-). Catalysed by protoporphyrinogen IX oxidase: hemJ (GO499_16165).
(10) Protoporphyrin => Heme. Protoporphyrin + Fe2+ <=> Heme + 2 H+ (R00310, EC 4.98.1.1). Catalysed by protoporphyrin/coproporphyrin ferrochelatase: GO499_17885.

## Further reactions
Coproporphyrin III => Fe-coproporphyrin III. Fe-coproporphyrin III + 2 H+ <=> Coproporphyrin III + Fe2+ (R11329, EC 4.99.1.9). Catalysed by protoporphyrin/coproporphyrin ferrochelatase: GO499_17885.
Glycine => 5-Aminolevulinate. Succinyl-CoA + Glycine <=> 5-Aminolevulinate + CoA + CO2 (R00830, EC 2.3.1.37). Catalysed by 5-aminolevulinate synthase: hemA (GO499_16015).
Sirohydrochlorin => Siroheme. Siroheme + 2 H+ <=> Fe2+ + Sirohydrochlorin (R02864, EC 4.99.1.4). Catalysed by uroporphyrin-III C-methyltransferase / precorrin-2 dehydrogenase / sirohydrochlorin ferrochelatase: cobA.
Cob(I)yrinate a,c diamide => Adenosyl cobyrinate a,c diamide. Cob(I)yrinate a,c diamide + ATP <=> Adenosyl cobyrinate a,c diamide + Triphosphate (R05220, EC 2.5.1.17). Catalysed by cob(I)alamin adenosyltransferase: GO499_18970; cob(I)alamin adenosyltransferase: cobO.
Uroporphyrinogen I => Coproporphyrinogen I. Uroporphyrinogen I <=> Coproporphyrinogen I + 4 CO2 (R04972, EC 4.1.1.37). Catalysed by uroporphyrinogen decarboxylase: GO499_15400.
Fe2+ => Fe3+. Oxygen + 4 Fe2+ + 4 H+ <=> 4 Fe3+ + 2 H2O (R00078, EC 1.16.3.1). Catalysed by bacterioferritin: bfr (GO499_03535).
Heme => Heme O. Heme + H2O + trans,trans-Farnesyl diphosphate <=> Heme O + Diphosphate (R07411, EC 2.5.1.141). Catalysed by heme o synthase: GO499_11025.
Heme O => Heme A. Heme O + H2O + 2 Acceptor <=> Heme A + 2 Reduced acceptor (R07412, EC 1.17.99.9). Catalysed by heme a synthase: GO499_06450.
Cob(I)alamin => Cobamide coenzyme. ATP + Cob(I)alamin <=> Triphosphate + Cobamide coenzyme (R01492, EC 2.5.1.17). Catalysed by cob(I)alamin adenosyltransferase: GO499_18970; cob(I)alamin adenosyltransferase: cobO.
Cobinamide => Adenosyl cobinamide. ATP + Cobinamide <=> Triphosphate + Adenosyl cobinamide (R07268, EC 2.5.1.17). Catalysed by cob(I)alamin adenosyltransferase: GO499_18970; cob(I)alamin adenosyltransferase: cobO.

## Modules complete in this genome
Cobalamin biosynthesis, cobyrinate a,c-diamide => cobalamin (M00122)
